Organism: Moorella mulderi DSM 14980. Proteins placed by automatic annotation (unreviewed entries).

Sub-pathway: L-histidine from 5-phospho-alpha-D-ribose 1-diphosphate
Step 1 of 9: ATP phosphoribosyltransferase (EC 2.4.2.17). Genes: hisG (MOMUL_18670, A0A151AWF4)
  1-(5-phospho-beta-D-ribosyl)-ATP + diphosphate = 5-phospho-alpha-D-ribose 1-diphosphate + ATP [RHEA:18473]
Step 3 of 9: phosphoribosyl-AMP cyclohydrolase (EC 3.5.4.19); phosphoribosyl-ATP diphosphatase (EC 3.6.1.31). Genes: hisE (MOMUL_18610, A0A151AWD2)
  1-(5-phospho-beta-D-ribosyl)-5'-AMP + H2O = 1-(5-phospho-beta-D-ribosyl)-5-[(5-phospho-beta-D-ribosylamino)methylideneamino]imidazole-4-carboxamide [RHEA:20049]
  1-(5-phospho-beta-D-ribosyl)-ATP + H2O = 1-(5-phospho-beta-D-ribosyl)-5'-AMP + diphosphate + H(+) [RHEA:22828]
Step 4 of 9: 1-(5-phosphoribosyl)-5-[(5-phosphoribosylamino)methylideneamino]imidazole-4-carboxamide isomerase (EC 5.3.1.16). Genes: hisA (MOMUL_18630, A0A151AWJ2)
  1-(5-phospho-beta-D-ribosyl)-5-[(5-phospho-beta-D-ribosylamino)methylideneamino]imidazole-4-carboxamide = 5-[(5-phospho-1-deoxy-D-ribulos-1-ylimino)methylamino]-1-(5-phospho-beta-D-ribosyl)imidazole-4-carboxamide [RHEA:15469]
Step 5 of 9: imidazole glycerol-phosphate synthase (EC 4.3.2.10). Genes: hisF (MOMUL_18620, A0A151AWQ1)
  5-[(5-phospho-1-deoxy-D-ribulos-1-ylimino)methylamino]-1-(5-phospho-beta-D-ribosyl)imidazole-4-carboxamide + L-glutamine = D-erythro-1-(imidazol-4-yl)glycerol 3-phosphate + 5-amino-1-(5-phospho-beta-D-ribosyl)imidazole-4-carboxamide + L-glutamate + H(+) [RHEA:24793]
Step 5 of 9: imidazole glycerol-phosphate synthase (EC 4.3.2.10); glutaminase (EC 3.5.1.2). Genes: hisH1 (MOMUL_18640, A0A151AWP6)
  5-[(5-phospho-1-deoxy-D-ribulos-1-ylimino)methylamino]-1-(5-phospho-beta-D-ribosyl)imidazole-4-carboxamide + L-glutamine = D-erythro-1-(imidazol-4-yl)glycerol 3-phosphate + 5-amino-1-(5-phospho-beta-D-ribosyl)imidazole-4-carboxamide + L-glutamate + H(+) [RHEA:24793]
  L-glutamine + H2O = L-glutamate + NH4(+) [RHEA:15889]
Step 6 of 9: imidazoleglycerol-phosphate dehydratase (EC 4.2.1.19). Genes: hisB (MOMUL_18650, A0A151AWP4)
  D-erythro-1-(imidazol-4-yl)glycerol 3-phosphate = 3-(imidazol-4-yl)-2-oxopropyl phosphate + H2O [RHEA:11040]
Step 7 of 9: histidinol-phosphate transaminase (EC 2.6.1.9). Genes: hisC2 (MOMUL_20320, A0A151AWE5)
  L-histidinol phosphate + 2-oxoglutarate = 3-(imidazol-4-yl)-2-oxopropyl phosphate + L-glutamate [RHEA:23744]
Step 8 of 9: histidinol-phosphatase (EC 3.1.3.15). Genes: hisK (MOMUL_12240, A0A151AYJ5)
  L-histidinol phosphate + H2O = L-histidinol + phosphate [RHEA:14465]
Step 9 of 9: histidinol dehydrogenase (EC 1.1.1.23). Genes: hisD (MOMUL_18660, A0A151AWD8)
  L-histidinol + 2 NAD(+) + H2O = L-histidine + 2 NADH + 3 H(+) [RHEA:20641]

Not placed at a step:
Other members. Genes: hisZ (MOMUL_18680, A0A151AWG3)

Pathway: L-histidine biosynthesis (amino-acid biosynthesis) in Moorella mulderi DSM 14980.
